sakuranetin biosynthesis

Organism: Zea mays B73
Source: MaizeGDB_E2P2_B73 E2P2 pathway table (computationally predicted pathway/genome database)

Identifier: PWY-5116
Pathway class: Flavanone Biosynthesis; Flavonoid Phytoalexin Biosynthesis
Linked pathways: (2S)-naringenin -> flavonoid biosynthesis
Expected taxonomic range: Magnoliopsida
Expected taxonomic range: Magnoliopsida
References: PMID 15388982, 12596847, 10803956, 10975503, 9013895, 15907692, 12943774, 8987602, 8651913, 10814825, 12576658

Summary (from the reference record of this pathway):
General background: Sakuranetin (5,4'-dihydroxy-7-methoxyflavanone), an flavonoid phytoalexin belongs to a biosynthetic diverse group of compounds involved in the self-defense system of rice against fungal attacks. Besides the phenylpropanoid derivative sakuranetin the other phytoalexins of importance in rice are diterpenes (diterpene phytoalexins precursors biosynthesis) such as momilactone A, oryzalexin A and phytocassane A [PMID 15388982]. The antifungal activity of sakuranetin against Magnaporthe grisea (anamorph, Pyricularia oryzae) the agent of blast, a fungal rice disease causing yield losses up to 50% worldwide was significantly higher than its direct precursor naringenin. Sakuranetin is a highly inducible compound being formed after UV-irradiation [PMID 12596847], methionine application and wounding [PMID 10803956], jasmonic acid, CuCl2 and the phytotoxin coronatine [PMID 10975503], treatment with (-)-enantiomers of jasmonate-amino acid-conjugates, e.g. (-)-jasmonoyl-L-phenylalanine [PMID 9013895] and after fungal infection [PMID 12596847] [PMID 15907692]. However, sakuranetin is not restricted to rice and has also been found in other plants executing a similar function as a phytoalexin [PMID 12943774]. About the pathway: Sakuranetin is catalyzed by the naringenin 7-O-methyltransferase from naringenin using S-adenosyl-L-methionine as methyl group donor. The 7-O-methylation has been discussed as the fungi-toxic principle since naringenin itself does not exhibit mentionable anti-fungal activities. It has been demonstrated that introducing a methyl group to the 7-O-position of the flavonoid A-ring of potential phytoalexins such as apigeninidin considerably increased the fungicidal activity [PMID 8987602]. The naringenin 7-O-methyltransferase (NOMT) catalyzing the formation of sakuranetin has been purified from Oryza sativa and characterized with regard to physical properties and kinetic parameters [PMID 8651913] [PMID 10814825]. Besides naringenin other flavanones such as luteolin and apigenin (see luteolin biosynthesis) were accepted as substrates with comparable turnover rates but isoflavanones, dihydroflavonols and phenylpropanoid acids, e.g. caffeic acid were not [PMID 10814825]. The degradation of sakuranetin has been far less investigated. The metabolism of sakuranetin by the filamentous fungi Cunninghamella elegans yielded both naringenin and its 4'-sulfate derivative indicating that the fungus is able to demethylate at the 7-O-position of the flavanone A ring followed by sulfation of the 4'-position in ring B [PMID 12576658].

Reaction steps:
1. S-adenosyl-L-methionine + (2S)-naringenin => (2S)-sakuranetin + S-adenosyl-L-homocysteine + H+ (EC 2.1.1.232; RXN-7773)
   enzyme: naringenin 7-O-methyltransferase, encoded by Zm00001eb400190

Genes (1): Zm00001eb400190
